Organism: Streptomyces prasinopilosus. Proteins placed by automatic annotation (unreviewed entries).

Member: enoyl-[acyl-carrier-protein] reductase (NADH) (EC 1.3.1.9). Genes: SAMN05216505_1011159 (A0A1G6KIJ0), SAMN05216505_1195 (A0A1G7ALV8)
  a 2,3-saturated acyl-[ACP] + NAD(+) = a (2E)-enoyl-[ACP] + NADH + H(+) [RHEA:10240]

Pathway: mycolic acid biosynthesis (lipid metabolism) in Streptomyces prasinopilosus.
